Taurine and hypotaurine metabolism in Equus caballus
Subsystem of Path2Models BMID000000140317, a genome-scale metabolic model of Equus caballus. It holds 6 reactions and 12 genes.
The model assigns no subsystems; reactions are grouped by the KEGG pathway of their KEGG reaction, so a group may be only a fragment of its pathway. Arrows are two-way because the pipeline did not curate directions.

reaction | equation | compartment | EC | gene rule | PMID
L-Cysteine:oxygen oxidoreductase | H(+) + 3-sulfino-L-alanine <-> dioxygen + L-cysteine zwitterion | intracellular | 1.13.11.20 | CDO1 | -
3-Sulfo-L-alanine carboxy-lyase (taurine-forming) | H(+) + L-cysteate(1-) <-> CO(2) + taurine | intracellular | 4.1.1.-, 4.1.1.15, 4.1.1.29 | CSAD or GAD1 or GAD2 | -
3-Sulfino-L-alanine carboxy-lyase | H(+) + 3-sulfino-L-alanine <-> CO(2) + hypotaurine zwitterion | intracellular | 4.1.1.15, 4.1.1.29 | CSAD or GAD1 or GAD2 | -
Choloyl-CoA:glycine N-choloyltransferase | taurine + choloyl-CoA <-> CoA + Taurocholate | intracellular | 2.3.1.65 | BAAT | -
(5-L-glutamyl)-peptide:taurine 5-glutamyltransferase | taurine + (5-L-Glutamyl)-peptide <-> a peptide + 5-Glutamyl-taurine | intracellular | 2.3.2.2 | GGT1 or GGT5 or GGT7 or GGT6 | -
L-Alanine:NAD+ oxidoreductase (deaminating) | H2O + L-alanine zwitterion + NAD(+) <-> H(+) + NADH(2-) + NH4(+) + pyruvate | intracellular | 1.4.1.1 | AGXT2 or GPT2 or AGXT | -

Genes: BAAT, CDO1, CSAD, GAD1, GAD2, GGT1, GGT5, GGT7, GGT6, AGXT2, GPT2, AGXT